A KEGG organism pathway
Organism: Mammaliicoccus fleurettii (Prokaryotes > Bacteria > Bacilli > Mammaliicoccus)
Derived from the reference map by orthology, which does not show that the pathway is active here.

Reaction sequence 1
1) L-Aspartate => Iminoaspartate. L-Aspartate + Oxygen <=> Iminoaspartate + Hydrogen peroxide (R00481, EC 1.4.3.16). Catalysed by L-aspartate oxidase: FOB90_06930.
2) Iminoaspartate => Quinolinate. Quinolinate + 2 H2O + Orthophosphate <=> Iminoaspartate + Glycerone phosphate (R04292, EC 2.5.1.72). Catalysed by quinolinate synthase: nadA (FOB90_06920).
3) Quinolinate => Nicotinate D-ribonucleotide. Nicotinate D-ribonucleotide + Diphosphate + CO2 <=> Quinolinate + 5-Phospho-alpha-D-ribose 1-diphosphate (R03348, EC 2.4.2.19). Catalysed by nicotinate-nucleotide pyrophosphorylase (carboxylating): nadC (FOB90_06925).
4) Nicotinate D-ribonucleotide <=> Deamino-NAD+. ATP + Nicotinate D-ribonucleotide <=> Diphosphate + Deamino-NAD+ (R03005, EC 2.7.7.18). Catalysed by nicotinate-nucleotide adenylyltransferase: nadD (FOB90_01950).
5) Deamino-NAD+ => NAD+. ATP + Deamino-NAD+ + Ammonia <=> AMP + Diphosphate + NAD+ (R00189, EC 6.3.1.5). Catalysed by NAD+ synthase: nadE (FOB90_03665).

Further reactions
- Succinate semialdehyde => Succinate. Succinate semialdehyde + NAD+ + H2O <=> Succinate + NADH + H+ (R00713, EC 1.2.1.16). Catalysed by succinate-semialdehyde dehydrogenase / glutarate-semialdehyde dehydrogenase: FOB90_06185.
- Succinate semialdehyde => Succinate. Succinate semialdehyde + NADP+ + H2O <=> Succinate + NADPH + H+ (R00714, EC 1.2.1.16, 1.2.1.79). Catalysed by succinate-semialdehyde dehydrogenase / glutarate-semialdehyde dehydrogenase: FOB90_06185.
- Nicotinate D-ribonucleotide <=> Nicotinate. Nicotinate D-ribonucleotide + Diphosphate + ADP + Orthophosphate <=> Nicotinate + 5-Phospho-alpha-D-ribose 1-diphosphate + ATP + H2O + H+ (R01724, EC 6.3.4.21). Catalysed by nicotinate phosphoribosyltransferase: FOB90_03670.
- Nicotinate D-ribonucleoside <=> Nicotinate. Nicotinate D-ribonucleoside + Orthophosphate <=> Nicotinate + alpha-D-Ribose 1-phosphate + H+ (R02295, EC 2.4.2.1). Catalysed by purine-nucleoside phosphorylase: deoD (FOB90_04350).
- Nicotinamide D-ribonucleotide <=> NAD+. ATP + Nicotinamide D-ribonucleotide <=> Diphosphate + NAD+ (R00137, EC 2.7.7.18). Catalysed by nicotinate-nucleotide adenylyltransferase: nadD.
- NAD+ => NADP+. ATP + NAD+ <=> ADP + NADP+ (R00104, EC 2.7.1.23). Catalysed by NAD+ kinase: FOB90_10715.
- NAD+ => Nicotinamide. NAD+ + Histone N6-acetyl-L-lysine + H2O <=> Nicotinamide + Histone-L-lysine + O-Acetyl-ADP-ribose + H+ (R10633, EC 2.3.1.286). Catalysed by NAD-dependent protein deacetylase/lipoamidase: FOB90_07360.
- NAD+ => Nicotinamide. NAD+ + Protein N6-acetyl-L-lysine + H2O <=> Nicotinamide + Protein lysine + O-Acetyl-ADP-ribose + H+ (R10634, EC 2.3.1.286). Catalysed by NAD-dependent protein deacetylase/lipoamidase: FOB90_07360.
- Nicotinamide-beta-riboside <=> Nicotinamide. Nicotinamide-beta-riboside + Orthophosphate <=> Nicotinamide + alpha-D-Ribose 1-phosphate (R02294, EC 2.4.2.1). Catalysed by purine-nucleoside phosphorylase: deoD.

This pathway is Nicotinate and nicotinamide metabolism - Mammaliicoccus fleurettii.
KEGG pathway sff00760
Class: Metabolism > Metabolism of cofactors and vitamins

Modules complete in this genome
- NAD biosynthesis, aspartate => quinolinate => NAD (M00115)
